# DNA replication - Fusarium venenatum
KEGG pathway fvn03030
Organism: Fusarium venenatum (Eukaryotes > Fungi > Ascomycetes > Sordariomycetes)
Projected from a reference pathway through KEGG orthologs, so not all of it need apply to this organism.
Class: Genetic Information Processing > Replication and repair

[Genes]
  FVRRES_01761: uncharacterized protein [K03469; EC 3.1.26.4]
  FVRRES_03547: uncharacterized protein [K07466]
  FVRRES_01321: uncharacterized protein [K04802]
  FVRRES_13226: uncharacterized protein [K10742; EC 5.6.2.3, 3.1.-.-]
  FVRRES_10150: uncharacterized protein [K04799; EC 3.1.-.-]
  FVRRES_08773: uncharacterized protein [K10747; EC 6.5.1.1, 6.5.1.6, 6.5.1.7]
  FVRRES_08810: uncharacterized protein [K02320; EC 2.7.7.7]
  FVRRES_11782: uncharacterized protein [K02321]
  FVRRES_09969: uncharacterized protein [K02684; EC 2.7.7.102]
  FVRRES_02178: uncharacterized protein [K02685]
  FVRRES_11969: uncharacterized protein [K02327; EC 2.7.7.7]
  FVRRES_11957: uncharacterized protein [K02328]
  FVRRES_07335: uncharacterized protein [K03504]
  FVRRES_09616: uncharacterized protein [K03505]
  FVRRES_09654: uncharacterized protein [K02324; EC 2.7.7.7]
  FVRRES_03296: uncharacterized protein [K02325; EC 2.7.7.7]
  FVRRES_03058: uncharacterized protein [K02540; EC 5.6.2.3]
  FVRRES_02274: uncharacterized protein [K02541; EC 5.6.2.3]
  FVRRES_00676: uncharacterized protein [K02212; EC 5.6.2.3]
  FVRRES_11516: uncharacterized protein [K02209; EC 5.6.2.3]
  FVRRES_02880: uncharacterized protein [K02542; EC 5.6.2.3]
  FVRRES_11882: uncharacterized protein [K02210; EC 5.6.2.3]
  FVRRES_12988: uncharacterized protein [K10739]
  FVRRES_00475: uncharacterized protein [K10754]
  FVRRES_01487: uncharacterized protein [K10755]
  FVRRES_11995: uncharacterized protein [K10755]
  FVRRES_00477: uncharacterized protein [K10756]
  FVRRES_09611: uncharacterized protein [K10756]
  FVRRES_01046: uncharacterized protein [K10743; EC 3.1.26.4]
  FVRRES_07330: uncharacterized protein [K10745]
